Pyridoxal 5'-phosphate biosynthesis in Kitasatospora atroaurantiaca

Class: Cofactor biosynthesis. Proteins placed by automatic annotation (unreviewed entries).

Member: pyridoxal 5'-phosphate synthase (glutamine hydrolyzing) (EC 4.3.3.6). Genes: pdxS (FB465_6134, A0A561EZD6)
  aldehydo-D-ribose 5-phosphate + D-glyceraldehyde 3-phosphate + L-glutamine = pyridoxal 5'-phosphate + L-glutamate + phosphate + 3 H2O + H(+) [RHEA:31507]
Member: pyridoxal 5'-phosphate synthase (glutamine hydrolyzing) (EC 4.3.3.6); glutaminase (EC 3.5.1.2). Genes: pdxT (FB465_6135, A0A561EZC6)
  aldehydo-D-ribose 5-phosphate + D-glyceraldehyde 3-phosphate + L-glutamine = pyridoxal 5'-phosphate + L-glutamate + phosphate + 3 H2O + H(+) [RHEA:31507]
  L-glutamine + H2O = L-glutamate + NH4(+) [RHEA:15889]
